Reactive oxygen species (ROS) homeostasis

Organism: Erythranthe guttata
Source: Plant Reactome R-MGU-9607141

Inferred computationally, by protein orthology, from the curated rice pathway; names of forms and residue numbers follow that pathway's proteins.

Part of: Detoxification; Root angle formation: elongation and curvature response
Contains the pathways:
- Generation of superoxide radicals
- Removal of superoxide radicals

Genes (sub-pathways included) (9): Migut.A00712.1, Migut.D00823.1, Migut.D01166.1, Migut.D02293.1, Migut.F00551.1, Migut.F00601.1, Migut.I00678.1, Migut.L01401.1, Migut.L01592.1
Oryza sativa Japonica Group genes: CPK13, CPK5, RBOHE, RBOHF